(S)-3-hydroxy-3-methylglutaryl-CoA degradation in Noviherbaspirillum autotrophicum

Class: Metabolic intermediate metabolism. Proteins placed by automatic annotation (unreviewed entries).

Sub-pathway: acetoacetate from (S)-3-hydroxy-3-methylglutaryl-CoA
Step 1 of 1: hydroxymethylglutaryl-CoA lyase (EC 4.1.3.4). Genes: TSA66_03920 (A0A0C2BJG6)
  (3S)-3-hydroxy-3-methylglutaryl-CoA = acetoacetate + acetyl-CoA [RHEA:24404]
